# Inositol phosphate metabolism - Burkholderia seminalis
KEGG pathway bsem00562
Organism: Burkholderia seminalis (Prokaryotes > Bacteria > Betaproteobacteria > Burkholderia)
Projected from a reference pathway through KEGG orthologs, so not all of it need apply to this organism.
Class: Metabolism > Carbohydrate metabolism

Reactions:
  1D-myo-Inositol 3-phosphate => myo-Inositol. 1D-myo-Inositol 3-phosphate + H2O <=> myo-Inositol + Orthophosphate (R01187, EC 3.1.3.25). Catalysed by myo-inositol-1(or 4)-monophosphatase: WJ12_10520.
  1-Phosphatidyl-D-myo-inositol => Inositol 1-phosphate. 1-Phosphatidyl-D-myo-inositol + H2O <=> Inositol 1-phosphate + 1,2-Diacyl-sn-glycerol (R03332, EC 3.1.4.3, 4.6.1.13). Catalysed by phospholipase C: WJ12_05725, WJ12_14835, WJ12_32180, WJ12_33505, WJ12_22050, WJ12_28050, WJ12_15785, WJ12_27200; 1-phosphatidylinositol phosphodiesterase: WJ12_29890.
  Inositol 1-phosphate => myo-Inositol. Inositol 1-phosphate + H2O <=> myo-Inositol + Orthophosphate (R01185, EC 3.1.3.25). Catalysed by myo-inositol-1(or 4)-monophosphatase: WJ12_10520.
  myo-Inositol <=> 2,4,6/3,5-Pentahydroxycyclohexanone. myo-Inositol + NAD+ <=> 2,4,6/3,5-Pentahydroxycyclohexanone + NADH + H+ (R01183, EC 1.1.1.18). Catalysed by myo-inositol 2-dehydrogenase / D-chiro-inositol 1-dehydrogenase: WJ12_07040.
  2,4,6/3,5-Pentahydroxycyclohexanone <=> 3D-3,5/4-Trihydroxycyclohexane-1,2-dione. 2,4,6/3,5-Pentahydroxycyclohexanone <=> 3D-3,5/4-Trihydroxycyclohexane-1,2-dione + H2O (R02782, EC 4.2.1.44). Catalysed by inosose dehydratase: WJ12_07005, WJ12_07045.
  3D-3,5/4-Trihydroxycyclohexane-1,2-dione => 5-Deoxy-D-glucuronate. 3D-3,5/4-Trihydroxycyclohexane-1,2-dione + H2O <=> 5-Deoxy-D-glucuronate (R08603, EC 3.7.1.22). Catalysed by 3D-(3,5/4)-trihydroxycyclohexane-1,2-dione acylhydrolase (decyclizing): WJ12_07010.
  5-Deoxy-D-glucuronate <=> 2-Deoxy-5-keto-D-gluconic acid (R08503, EC 5.3.1.30). Catalysed by 5-deoxy-glucuronate isomerase: WJ12_07000.
  2-Deoxy-5-keto-D-gluconic acid => 2-Deoxy-5-keto-D-gluconic acid 6-phosphate. 2-Deoxy-5-keto-D-gluconic acid + ATP <=> 2-Deoxy-5-keto-D-gluconic acid 6-phosphate + ADP (R05661, EC 2.7.1.92). Catalysed by 5-dehydro-2-deoxygluconokinase: WJ12_07015.
  3-Oxopropanoate => Acetyl-CoA. 3-Oxopropanoate + CoA + NAD+ <=> Acetyl-CoA + CO2 + NADH + H+ (R00705, EC 1.2.1.18, 1.2.1.27). Catalysed by malonate-semialdehyde dehydrogenase (acetylating) / methylmalonate-semialdehyde dehydrogenase: WJ12_07060, WJ12_30875, WJ12_25650, WJ12_27065.
  3-Oxopropanoate => Acetyl-CoA. 3-Oxopropanoate + CoA + NADP+ <=> Acetyl-CoA + CO2 + NADPH + H+ (R00706, EC 1.2.1.18). Catalysed by malonate-semialdehyde dehydrogenase (acetylating) / methylmalonate-semialdehyde dehydrogenase: WJ12_07060, WJ12_30875, WJ12_25650, WJ12_27065.
  Glycerone phosphate => D-Glyceraldehyde 3-phosphate. D-Glyceraldehyde 3-phosphate <=> Glycerone phosphate (R01015, EC 5.3.1.1). Catalysed by triosephosphate isomerase (TIM): WJ12_11405.
  myo-Inositol 4-phosphate => myo-Inositol. myo-Inositol 4-phosphate + H2O <=> myo-Inositol + Orthophosphate (R01186, EC 3.1.3.25). Catalysed by myo-inositol-1(or 4)-monophosphatase: WJ12_10520.
  1D-chiro-Inositol <=> 1-Keto-D-chiro-inositol. 1D-chiro-Inositol + NAD+ <=> 1-Keto-D-chiro-inositol + NADH + H+ (R09951, EC 1.1.1.369). Catalysed by myo-inositol 2-dehydrogenase / D-chiro-inositol 1-dehydrogenase: WJ12_07040.

Compounds on the reference map, across all species:
Acetyl-CoA; D-Glucose 6-phosphate; Glycerone phosphate; D-Glyceraldehyde 3-phosphate; myo-Inositol; D-Glucuronate; 3-Oxopropanoate; D-Tagaturonate; 1,2-Diacyl-sn-glycerol; 2,4,6/3,5-Pentahydroxycyclohexanone; Inositol 1-phosphate; 1-Phosphatidyl-D-myo-inositol; Phytic acid; 1D-myo-Inositol 1,4-bisphosphate; 1D-myo-Inositol 1,3,4-trisphosphate; D-myo-Inositol 1,4,5-trisphosphate; 1D-myo-Inositol 1,3,4,5-tetrakisphosphate; 1-Phosphatidyl-1D-myo-inositol 4-phosphate; 1D-myo-Inositol 1,3,4,5,6-pentakisphosphate; myo-Inositol 4-phosphate; D-Bornesitol; L-Bornesitol; 1D-myo-Inositol 3-phosphate; D-myo-Inositol 1,3-bisphosphate; D-myo-Inositol 3,4-bisphosphate; 3D-3,5/4-Trihydroxycyclohexane-1,2-dione; 1D-myo-Inositol 1,3,4,6-tetrakisphosphate; 1D-myo-Inositol 3,4,5,6-tetrakisphosphate; 1-Phosphatidyl-1D-myo-inositol 3-phosphate; D-myo-Inositol 1,2,4,5,6-pentakisphosphate; Inositol 1,2,3,5,6-pentakisphosphate; 1-Phosphatidyl-D-myo-inositol 4,5-bisphosphate; Phosphatidylinositol-3,4,5-trisphosphate; scyllo-Inositol; 2-Deoxy-5-keto-D-gluconic acid; 2-Deoxy-5-keto-D-gluconic acid 6-phosphate; 1-Phosphatidyl-1D-myo-inositol 3,4-bisphosphate; 1D-myo-Inositol 1,4,5,6-tetrakisphosphate; 1-Phosphatidyl-1D-myo-inositol 3,5-bisphosphate; 1-Phosphatidyl-1D-myo-inositol 5-phosphate; 5-Deoxy-D-glucuronate; CDP-1L-myo-inositol; Bis(1L-myo-inositol)-3,1'-phosphate 1-phosphate; 1D-chiro-Inositol; 1-Keto-D-chiro-inositol; 3-Dehydro-scyllo-inosose; 5-Dehydro-L-gluconate

Related pathways:
  Glycolysis / Gluconeogenesis; Citrate cycle (TCA cycle); Pentose and glucuronate interconversions; Glycerophospholipid metabolism
